Organism: Staphylococcus pseudintermedius. Proteins placed by automatic annotation (unreviewed entries).

Sub-pathway: L-leucine from 3-methyl-2-oxobutanoate
Step 1 of 4: 2-isopropylmalate synthase (EC 2.3.3.13). Genes: leuA (EGV54_05630, A0A3D8YMH3)
  3-methyl-2-oxobutanoate + acetyl-CoA + H2O = (2S)-2-isopropylmalate + CoA + H(+) [RHEA:21524]
Step 2 of 4: 3-isopropylmalate dehydratase (EC 4.2.1.33). Genes: leuD (EGV54_05645, A0A161U964), leuC (EGV54_05640, A0A3D8YL77)
  (2R,3S)-3-isopropylmalate = (2S)-2-isopropylmalate [RHEA:32287]
Step 3 of 4: 3-isopropylmalate dehydrogenase (EC 1.1.1.85). Genes: leuB (EGV54_05635, A0A3D8YL70)
  (2R,3S)-3-isopropylmalate + NAD(+) = 4-methyl-2-oxopentanoate + CO2 + NADH [RHEA:32271]
Step 4 of 4: branched-chain-amino-acid transaminase (EC 2.6.1.42). Genes: EGV54_09010 (A0A166QXB9)
  L-valine + 2-oxoglutarate = 3-methyl-2-oxobutanoate + L-glutamate [RHEA:24813]
  L-leucine + 2-oxoglutarate = 4-methyl-2-oxopentanoate + L-glutamate [RHEA:18321]
  L-isoleucine + 2-oxoglutarate = (S)-3-methyl-2-oxopentanoate + L-glutamate [RHEA:24801]

Pathway: L-leucine biosynthesis (amino-acid biosynthesis) in Staphylococcus pseudintermedius.
